IAA biosynthesis VI (via indole-3-acetamide)

Organism: Aegilops umbellulata
Source: Plant Reactome R-AUM-1119388; GO: obsolete indoleacetic acid biosynthetic process via tryptophan (GO:0009848)

Inferred computationally, by protein orthology, from the curated rice pathway; names of forms and residue numbers follow that pathway's proteins.

Part of: Hormone signaling, transport, and metabolism

Steps:

1. indole acetamide hydrolase/amidase
Equation: indole-3-acetamide + H2O -> IAA + NH3
Takes place in: cytosol
Catalyst: AeUmb.TA1851.r1.6UG0041240, amidase activity (EC 3.5.1.4)
Where:
  IAA = indole-3-acetic acid

Members (1): AeUmb.TA1851.r1.6UG0041240